DNA replication - Methanobacterium aridiramus
KEGG pathway mrid03030
Organism: Methanobacterium aridiramus (Prokaryotes > Archaea > Methanobacteriota > Methanobacterium)
The steps and any description are KEGG's general ones. This genome's genes are matched to them by orthology.
Class: Genetic Information Processing > Replication and repair

A complex network of interacting proteins and enzymes is required for DNA replication. Generally, DNA replication follows a multistep enzymatic pathway. At the DNA replication fork, a DNA helicase (DnaB or MCM complex) precedes the DNA synthetic machinery and unwinds the duplex parental DNA in cooperation with the SSB or RPA. On the leading strand, replication occurs continuously in a 5 to 3 direction, whereas on the lagging strand, DNA replication occurs discontinuously by synthesis and joining of short Okazaki fragments. In prokaryotes, the leading strand replication apparatus consists of a DNA polymerase (pol III core), a sliding clamp (beta), and a clamp loader (gamma delta complex). The DNA primase (DnaG) is needed to form RNA primers. Normally, during replication of the lagging-strand DNA template, an RNA primer is removed either by an RNase H or by the 5 to 3 exonuclease activity of DNA pol I, and the DNA ligase joins the Okazaki fragments. In eukaryotes, three DNA polymerases (alpha, delta, and epsilon) have been identified. DNA primase forms a permanent complex with DNA polymerase alpha. PCNA and RFC function as a clamp and a clamp loader. FEN 1 and RNase H1 remove the RNA from the Okazaki fragments and DNA ligase I joins the DNA.

[Genes]
* priS (FGU46_00530): DNA primase catalytic subunit PriS [K02683; EC 2.7.7.102]
* FGU46_00535: DNA primase large subunit [K18882]
* fen (FGU46_02070): flap endonuclease-1 [K04799; EC 3.1.-.-]
* FGU46_02415: DNA polymerase, archaea type [K02319; EC 2.7.7.7]
* FGU46_03080: DNA primase [K02316; EC 2.7.7.101]
* FGU46_04105: ribonuclease HII [K03470; EC 3.1.26.4]
* FGU46_04285: DNA ligase 1 [K10747; EC 6.5.1.1, 6.5.1.6, 6.5.1.7]
* polC (FGU46_04525): DNA polymerase II large subunit [K02322; EC 2.7.7.7]
* FGU46_05150: DNA polymerase II small subunit [K02323; EC 2.7.7.7]
* FGU46_05390: replication factor A1 [K07466]
* pcn (FGU46_05555): proliferating cell nuclear antigen (pcna) [K04802]
* FGU46_05730: DNA polymerase, archaea type [K02319; EC 2.7.7.7]
* FGU46_07420: replicative DNA helicase Mcm [K10726; EC 5.6.2.3]
* FGU46_08140: replication factor C large subunit [K04800]
* FGU46_08145: replication factor C small subunit [K04801]
* FGU46_10180: DNA polymerase, archaea type [K02319; EC 2.7.7.7]
